Cell division > DNA replication > telomere replication > telomerase ribonucleoprotein complex > reverse transcriptase protein component TERT
Oryza sativa Japonica Group, MapMan bin assignment (MapMan store resource 541)

Identifier: 13.1.5.1.1
Parent bin: Cell division > DNA replication > telomere replication > telomerase ribonucleoprotein complex

Genes assigned to this bin (1):
- LOC4352024 (telomerase reverse transcriptase-like)
